# Ether lipid metabolism - Sugiyamaella lignohabitans
KEGG pathway slb00565
Organism: Sugiyamaella lignohabitans (Eukaryotes > Fungi > Ascomycetes > Dipodascomycetes)
The steps and any description are KEGG's general ones. This genome's genes are matched to them by orthology.
Class: Metabolism > Lipid metabolism

Reactions
- O-1-Alk-1-enyl-2-acyl-sn-glycero-3-phosphoethanolamine => 1-(1-Alkenyl)-sn-glycero-3-phosphoethanolamine. O-1-Alk-1-enyl-2-acyl-sn-glycero-3-phosphoethanolamine + H2O <=> 1-(1-Alkenyl)-sn-glycero-3-phosphoethanolamine + Carboxylate (R07379, EC 3.1.1.4). Catalysed by TAG lipase / steryl ester hydrolase / phospholipase A2 / LPA acyltransferase: TGL4 (AWJ20_3409).
- O-1-Alk-1-enyl-2-acyl-sn-glycero-3-phosphoethanolamine => 2-Acyl-1-(1-alkenyl)-sn-glycero-3-phosphate. O-1-Alk-1-enyl-2-acyl-sn-glycero-3-phosphoethanolamine + H2O <=> 2-Acyl-1-(1-alkenyl)-sn-glycero-3-phosphate + Ethanolamine (R07385, EC 3.1.4.4). Catalysed by phospholipase D1/2: SPO14 (AWJ20_2932).
- 2-Acetyl-1-alkyl-sn-glycero-3-phosphocholine => 1-Organyl-2-lyso-sn-glycero-3-phosphocholine. 2-Acetyl-1-alkyl-sn-glycero-3-phosphocholine + H2O <=> 1-Organyl-2-lyso-sn-glycero-3-phosphocholine + Acetate (R04452, EC 3.1.1.47). Catalysed by platelet-activating factor acetylhydrolase IB subunit alpha: PAC1 (AWJ20_1839).
- 1-Organyl-2-lyso-sn-glycero-3-phosphocholine => 2-Acetyl-1-alkyl-sn-glycero-3-phosphocholine. Acetyl-CoA + 1-Organyl-2-lyso-sn-glycero-3-phosphocholine <=> CoA + 2-Acetyl-1-alkyl-sn-glycero-3-phosphocholine (R03437, EC 2.3.1.67). Catalysed by lysophospholipid acyltransferase: ALE1 (AWJ20_2560).
- 1-Radyl-2-acyl-sn-glycero-3-phosphocholine => 1-Organyl-2-lyso-sn-glycero-3-phosphocholine. 1-Radyl-2-acyl-sn-glycero-3-phosphocholine + H2O <=> 1-Organyl-2-lyso-sn-glycero-3-phosphocholine + Carboxylate (R07387, EC 3.1.1.4). Catalysed by TAG lipase / steryl ester hydrolase / phospholipase A2 / LPA acyltransferase: TGL4.
- O-Alkylglycerone phosphate => 1-Alkyl-sn-glycero-3-phosphate. 1-Alkyl-sn-glycero-3-phosphate + NADP+ <=> O-Alkylglycerone phosphate + NADPH + H+ (R04360, EC 1.1.1.101). Catalysed by 1-acylglycerone phosphate reductase: AYR1 (AWJ20_1552).
